A KEGG organism pathway
Organism: Anaplasma marginale Florida (Prokaryotes > Bacteria > Alphaproteobacteria > Anaplasma)
Projected from a reference pathway through KEGG orthologs, so not all of it need apply to this organism.

Genes
secA (AMF_848): preprotein translocase subunit (secA) [K03070; EC 7.4.2.8]
secB (AMF_081): preprotein translocase subunit SecB [K03071]
secD (AMF_942): preprotein translocase subunit SecD [K03072]
AMF_187: preprotein translocase subunit SecE [K03073]
secF (AMF_903): preprotein translocase subunit SecF [K03074]
secG (AMF_016): preprotein translocase subunit SecG [K03075]
secY (AMF_677): preprotein translocase subunit SecY [K03076]
ffh (AMF_626): signal recognition particle protein (ffh) [K03106; EC 3.6.5.4]
ftsY (AMF_854): fused signal recognition particle receptor [K03110]
tatC (AMF_545): sec-independent protein translocase protein TatC [K03118]
virB10 (AMF_994): type IV secretion system protein VirB10 [K03195]
virB11 (AMF_993): VirB11 protein (virB11) [K03196; EC 7.4.2.8]
virB3 (AMF_607): type IV secretion system protein VirB3 [K03198]
virB4 (AMF_606): VirB4 [K03199; EC 7.4.2.8]
virB4 (AMF_796): VirB4 protein [K03199; EC 7.4.2.8]
AMF_560: type IV secretion system protein VirB8 [K03203]
virB8 (AMF_996): type IV secretion system protein VirB8 [K03203]
trbG (AMF_070): type IV secretion system protein VirB9 [K03204]
virB9 (AMF_995): type IV secretion system protein VirB9 [K03204]
virD4 (AMF_992): VirD4 protein (virD4) [K03205; EC 7.4.2.8]
yajC (AMF_771): preprotein translocase subunit YajC [K03210]
yidC (AMF_339): YidC/Oxa1 family membrane protein insertase [K03217]
tolC (AMF_780): outer membrane protein [K12340]

Name of this pathway: Bacterial secretion system - Anaplasma marginale Florida
KEGG pathway amf03070
Class: Environmental Information Processing > Membrane transport
